AGORA2 Anaerostipes hadrus ERR1022376: Sulfur metabolism
Organism: Anaerostipes hadrus ERR1022376
3 reactions and 7 genes.

reaction | equation | compartment | EC | gene rule | PMID
AMP,sulfite:(FAD) oxidoreductase | AMP + Flavin adenine dinucleotide oxidized + 2 proton + Sulfite <-> 5-adenylyl sulfate(2-) + Flavin adenine dinucleotide reduced | cytosol | 1.8.99.2 | ERR1022376.contigs.RAST.CDS.3696 and ERR1022376.contigs.RAST.CDS.3695 | -
Sulfate adenyltransferase | ATP + GTP + Water + sulfate -> 5-adenylyl sulfate(2-) + GDP + hydrogenphosphate + Diphosphate | cytosol | 2.7.7.4 | ERR1022376.contigs.RAST.CDS.3698 and ERR1022376.contigs.RAST.CDS.3697 | -
Thioredoxin reductase (EC 1.8.1.9) | proton + Nicotinamide adenine dinucleotide phosphate - reduced + Oxidized thioredoxin <-> Nicotinamide adenine dinucleotide phosphate + Reduced thioredoxin | cytosol | 1.8.1.9 | ERR1022376.contigs.RAST.CDS.2480 or ERR1022376.contigs.RAST.CDS.4324 or ERR1022376.contigs.RAST.CDS.2518 | -

Genes: ERR1022376.contigs.RAST.CDS.3696, ERR1022376.contigs.RAST.CDS.3695, ERR1022376.contigs.RAST.CDS.3698, ERR1022376.contigs.RAST.CDS.3697, ERR1022376.contigs.RAST.CDS.2480, ERR1022376.contigs.RAST.CDS.4324, ERR1022376.contigs.RAST.CDS.2518